Organism: Clostridium collagenovorans DSM 3089. Proteins placed by automatic annotation (unreviewed entries).

Member: glycine hydroxymethyltransferase (EC 2.1.2.1). Genes: glyA (SAMN02745196_02760, A0A1M5Y9E1)
  (6R)-5,10-methylene-5,6,7,8-tetrahydrofolate + glycine + H2O = (6S)-5,6,7,8-tetrahydrofolate + L-serine [RHEA:15481]
Member: methylenetetrahydrofolate reductase (NADH) (EC 1.5.1.54); methylenetetrahydrofolate reductase [NAD(P)H] (EC 1.5.1.20). Genes: SAMN02745196_01546 (A0A1M5W4K8)
  (6S)-5-methyl-5,6,7,8-tetrahydrofolate + NAD(+) = (6R)-5,10-methylene-5,6,7,8-tetrahydrofolate + NADH + H(+) [RHEA:19821]
Member: formate--tetrahydrofolate ligase (EC 6.3.4.3). Genes: fhs (SAMN02745196_02695, A0A1M5Y8T4)
  (6S)-5,6,7,8-tetrahydrofolate + formate + ATP = (6R)-10-formyltetrahydrofolate + ADP + phosphate [RHEA:20221]
Member: methenyltetrahydrofolate cyclohydrolase (EC 3.5.4.9); methylenetetrahydrofolate dehydrogenase (NADP(+)) (EC 1.5.1.5). Genes: folD (SAMN02745196_00429, A0A1M5T4D0)
  (6R)-5,10-methenyltetrahydrofolate + H2O = (6R)-10-formyltetrahydrofolate + H(+) [RHEA:23700]
  (6R)-5,10-methylene-5,6,7,8-tetrahydrofolate + NADP(+) = (6R)-5,10-methenyltetrahydrofolate + NADPH [RHEA:22812]

Pathway: tetrahydrofolate interconversion (one-carbon metabolism) in Clostridium collagenovorans DSM 3089.
